Tyrosine metabolism in Vibrio natriegens NBRC 15636 = ATCC 14048 = DSM 759
Subsystem of modelBCMVA (27410/27410-2020-group-project-group-7_vibrio-natriegens), a genome-scale metabolic model of Vibrio natriegens NBRC 15636 = ATCC 14048 = DSM 759. It holds 4 reactions and 1 gene.
The model file names no subsystems; reactions are grouped by the subsystem or pathway that their identifiers have in BiGG, VMH, KEGG or MetaCyc, so a group may be only a fragment of its pathway.

1. 4 carboxy 2 hydroxymuconate 6 semialdehyde dehydrogenase, EC 1.2.1.60
   H2O + Nicotinamide adenine dinucleotide + 2-Hydroxy-5-carboxymethylmuconate-Semialdehyde → 2 H+ + Nicotinamide adenine dinucleotide - reduced + 5-Carboxymethyl-2-hydroxymuconate  (cytosol)

2. 5 carboxymethyl 2 hydroxymuconate delta isomerase, EC 5.3.3.10
   5-Carboxymethyl-2-hydroxymuconate → 5-Carboxy-2-oxohept-3-enedioate  (cytosol)

3. 2-hydroxyhepta-2,4-diene-1,7-dioate isomerase
   2-Hydroxyhepta-2-4-dienedioate ⇌ 2-Oxohept-3-ene-1,7-dioate  (cytosol)
   Genes: WP_020335309.1

4. 2-oxo-hept-3-ene-1,7-dioate hydratase, EC 4.2.1.-
   H2O + 2-Oxohept-3-ene-1,7-dioate → 2,4-Dihydroxyhept-2-enedioate  (cytosol)